Pathway: Tyrosine metabolism - Solea senegalensis (Senegalese sole)
KEGG pathway ssen00350
Organism: Solea senegalensis (Senegalese sole) (Eukaryotes > Animals > Fishes > other Teleostei)
Genes are placed on KEGG's reference pathway by orthology. The organism may not use every step.
Class: Metabolism > Amino acid metabolism

[Catecholamine biosynthesis, tyrosine => dopamine => noradrenaline => adrenaline (module M00042, complete in this genome)]
(1) L-Tyrosine => 3,4-Dihydroxy-L-phenylalanine. L-Tyrosine + Oxygen <=> 3,4-Dihydroxy-L-phenylalanine + H2O (R00731, EC 1.14.18.1). Catalysed by tyrosinase: tyr (122773016), 122779548. Alternatively: Tetrahydrobiopterin + L-Tyrosine + Oxygen <=> 3,4-Dihydroxy-L-phenylalanine + Dihydrobiopterin + H2O (R01815, EC 1.14.16.2). Catalysed by tyrosine 3-monooxygenase: th2 (122766054), th (122775716).
(2) 3,4-Dihydroxy-L-phenylalanine => Dopamine. 3,4-Dihydroxy-L-phenylalanine <=> Dopamine + CO2 (R02080, EC 4.1.1.28). Catalysed by aromatic-L-amino-acid/L-tryptophan decarboxylase: ddc (122775200).
(3) Dopamine => L-Noradrenaline. Dopamine + 2 Ascorbate + Oxygen <=> L-Noradrenaline + 2 Monodehydroascorbate + H2O (R02535, EC 1.14.17.1). Catalysed by dopamine beta-monooxygenase: dbh (122758000).
(4) L-Noradrenaline => L-Adrenaline. S-Adenosyl-L-methionine + L-Noradrenaline <=> S-Adenosyl-L-homocysteine + L-Adrenaline (R02533, EC 2.1.1.28). Catalysed by phenylethanolamine N-methyltransferase: 122759235.

[Thyroid hormone biosynthesis, tyrosine => triiodothyronine/thyroxine (module M00043, complete in this genome)]
(1) L-Tyrosine => 3-Iodo-L-tyrosine. Hydroiodic acid + 3-Iodo-L-tyrosine <=> Iodine + L-Tyrosine (R03539, EC 1.11.1.8). Catalysed by thyroid peroxidase: epx (122776537), tpo (122783162).
(2) 3-Iodo-L-tyrosine => 3,5-Diiodo-L-tyrosine. Hydroiodic acid + 3,5-Diiodo-L-tyrosine <=> 3-Iodo-L-tyrosine + Iodine (R03973, EC 1.11.1.8). Catalysed by thyroid peroxidase: epx, tpo.
(3) 3,5-Diiodo-L-tyrosine => Triiodothyronine. 3-Iodo-L-tyrosine + 3,5-Diiodo-L-tyrosine + Hydrogen peroxide <=> Triiodothyronine + Dehydroalanine + 2 H2O (R03953, EC 1.11.1.8). Catalysed by thyroid peroxidase: epx, tpo.
(4) From the product of step 2: 3,5-Diiodo-L-tyrosine => Thyroxine. 2 3,5-Diiodo-L-tyrosine + Hydrogen peroxide <=> Thyroxine + Dehydroalanine + 2 H2O (R03208, EC 1.11.1.8). Catalysed by thyroid peroxidase: epx, tpo.

[Tyrosine degradation, tyrosine => homogentisate (module M00044, partly present)]
(1) L-Tyrosine => 3-(4-Hydroxyphenyl)pyruvate. L-Tyrosine + 2-Oxoglutarate <=> 3-(4-Hydroxyphenyl)pyruvate + L-Glutamate (R00734, EC 2.6.1.1, 2.6.1.5). Catalysed by tyrosine aminotransferase: tat (122775529); aspartate aminotransferase, cytoplasmic: 122771430, got1 (122781664); aspartate aminotransferase, mitochondrial: 122772839. Alternatively: L-Tyrosine + H2O + Oxygen <=> 3-(4-Hydroxyphenyl)pyruvate + Ammonia + Hydrogen peroxide (R00729, EC 1.4.3.2). Catalysed by L-amino-acid oxidase: 122766864, il4i1 (122773264).
(2) 3-(4-Hydroxyphenyl)pyruvate => Homogentisate. 3-(4-Hydroxyphenyl)pyruvate + Oxygen <=> Homogentisate + CO2 (R02521, EC 1.13.11.27). Catalysed by 4-hydroxyphenylpyruvate dioxygenase: hpdb (122770074), hpda (122780067).
(3) Homogentisate => 4-Maleylacetoacetate. Homogentisate + Oxygen <=> 4-Maleylacetoacetate (R02519, EC 1.13.11.5). Catalysed by homogentisate 1,2-dioxygenase: hgd (122779812).
(4) 4-Maleylacetoacetate => 4-Fumarylacetoacetate. Reaction R03181. No gene is listed for this step.
(5) 4-Fumarylacetoacetate => Acetoacetate + Fumarate. Acetoacetate + Fumarate <=> 4-Fumarylacetoacetate + H2O (R01364, EC 3.7.1.2). Catalysed by fumarylacetoacetase: fah (122772145).

[Further reactions]
3,4-Dihydroxyphenylacetaldehyde => 3,4-Dihydroxyphenylacetate. 3,4-Dihydroxyphenylacetaldehyde + NAD+ + H2O <=> 3,4-Dihydroxyphenylacetate + NADH + H+ (R03300, EC 1.2.1.5). Catalysed by aldehyde dehydrogenase (NAD(P)+): aldh3b4 (122769627), aldh3b1 (122785580).
3,4-Dihydroxyphenylacetate => Homovanillate. S-Adenosyl-L-methionine + 3,4-Dihydroxyphenylacetate <=> S-Adenosyl-L-homocysteine + Homovanillate (R03304, EC 2.1.1.6). Catalysed by catechol O-methyltransferase: tomt (122773174), 122778615.
3,4-Dihydroxyphenylacetaldehyde => 3,4-Dihydroxyphenylacetate. 3,4-Dihydroxyphenylacetaldehyde + NADP+ + H2O <=> 3,4-Dihydroxyphenylacetate + NADPH + H+ (R03302, EC 1.2.1.5). Catalysed by aldehyde dehydrogenase (NAD(P)+): aldh3b4, aldh3b1.
L-Dopachrome <=> 5,6-Dihydroxyindole-2-carboxylate (R03673, EC 5.3.3.12). Catalysed by dopachrome tautomerase: dct (122765224).
5,6-Dihydroxyindole-2-carboxylate => 5,6-Indolequinone-2-carboxylic acid. 2 5,6-Dihydroxyindole-2-carboxylate + Oxygen <=> 2 5,6-Indolequinone-2-carboxylic acid + 2 H2O (R08965, EC 1.14.18.-). Catalysed by tyrosinase-related protein 1: 122766828, tyrp1b (122771637).
5,6-Dihydroxyindole => Indole-5,6-quinone. 2 5,6-Dihydroxyindole + Oxygen <=> 2 Indole-5,6-quinone + 2 H2O (R04884, EC 1.14.18.1). Catalysed by tyrosinase: tyr, 122779548.
L-Tyrosine => Tyramine. L-Tyrosine <=> Tyramine + CO2 (R00736, EC 4.1.1.28). Catalysed by aromatic-L-amino-acid/L-tryptophan decarboxylase: ddc.
Tyramine => 4-Hydroxyphenylacetaldehyde. Tyramine + H2O + Oxygen <=> 4-Hydroxyphenylacetaldehyde + Ammonia + Hydrogen peroxide (R02382, EC 1.4.3.21, 1.4.3.4). Catalysed by monoamine oxidase: si:ch211-127i16.2 (122758621), maoa (122762694); primary-amine oxidase: 122785452, 122785453, 122785463.
4-Hydroxyphenylacetaldehyde <=> 4-Hydroxyphenylacetate. 4-Hydroxyphenylacetaldehyde + NAD+ + H2O <=> 4-Hydroxyphenylacetate + NADH + H+ (R02695, EC 1.2.1.5). Catalysed by aldehyde dehydrogenase (NAD(P)+): aldh3b4, aldh3b1.
3-Fumarylpyruvate => Pyruvate + Fumarate. 3-Fumarylpyruvate + H2O <=> Fumarate + Pyruvate (R01085, EC 3.7.1.5). Catalysed by acylpyruvate hydrolase: fahd1 (122785593).
Gentisate aldehyde => 2,5-Dihydroxybenzoate. 2,5-Dihydroxybenzoate + Hydrogen peroxide <=> Gentisate aldehyde + Oxygen + H2O (R02657, EC 1.2.3.1). Catalysed by aldehyde oxidase: 122758201.
4-Hydroxyphenylacetaldehyde <=> 4-Hydroxyphenylacetate. 4-Hydroxyphenylacetaldehyde + NADP+ + H2O <=> 4-Hydroxyphenylacetate + NADPH + H+ (R02697, EC 1.2.1.5). Catalysed by aldehyde dehydrogenase (NAD(P)+): aldh3b4, aldh3b1.
L-Tyrosine => Dopaquinone. 3,4-Dihydroxy-L-phenylalanine + L-Tyrosine + Oxygen <=> Dopaquinone + 3,4-Dihydroxy-L-phenylalanine + H2O (R02078, EC 1.14.18.1). Catalysed by tyrosinase: tyr, 122779548.
3-(4-Hydroxyphenyl)pyruvate <=> 2-Hydroxy-3-(4-hydroxyphenyl)propenoate (R03342, EC 5.3.2.1). Catalysed by phenylpyruvate tautomerase: mif (122778156).
Dopamine => 3,4-Dihydroxyphenylacetaldehyde. Dopamine + H2O + Oxygen <=> 3,4-Dihydroxyphenylacetaldehyde + Ammonia + Hydrogen peroxide (R04300, EC 1.4.3.21, 1.4.3.4). Catalysed by monoamine oxidase: si:ch211-127i16.2, maoa; primary-amine oxidase: 122785452, 122785453, 122785463.
Dopamine => 3-Methoxytyramine. S-Adenosyl-L-methionine + Dopamine <=> S-Adenosyl-L-homocysteine + 3-Methoxytyramine (R04301, EC 2.1.1.6). Catalysed by catechol O-methyltransferase: tomt, 122778615.
3-Methoxytyramine => 3-Methoxy-4-hydroxyphenylacetaldehyde. 3-Methoxytyramine + H2O + Oxygen <=> 3-Methoxy-4-hydroxyphenylacetaldehyde + Hydrogen peroxide + Ammonia (R04890, EC 1.4.3.4). Catalysed by monoamine oxidase: si:ch211-127i16.2, maoa.
3-Methoxy-4-hydroxyphenylacetaldehyde => Homovanillate. 3-Methoxy-4-hydroxyphenylacetaldehyde + NAD+ + H2O <=> Homovanillate + NADH + H+ (R04888, EC 1.2.1.5). Catalysed by aldehyde dehydrogenase (NAD(P)+): aldh3b4, aldh3b1.
3-Methoxy-4-hydroxyphenylacetaldehyde => Homovanillate. 3-Methoxy-4-hydroxyphenylacetaldehyde + NADP+ + H2O <=> Homovanillate + NADPH + H+ (R04889, EC 1.2.1.5). Catalysed by aldehyde dehydrogenase (NAD(P)+): aldh3b4, aldh3b1.
L-Noradrenaline => 3,4-Dihydroxymandelaldehyde. L-Noradrenaline + H2O + Oxygen <=> 3,4-Dihydroxymandelaldehyde + Ammonia + Hydrogen peroxide (R02532, EC 1.4.3.4). Catalysed by monoamine oxidase: si:ch211-127i16.2, maoa.
3,4-Dihydroxymandelaldehyde <=> 3,4-Dihydroxymandelate. 3,4-Dihydroxymandelaldehyde + NAD+ + H2O <=> 3,4-Dihydroxymandelate + NADH + H+ (R04882, EC 1.2.1.5). Catalysed by aldehyde dehydrogenase (NAD(P)+): aldh3b4, aldh3b1.
3,4-Dihydroxymandelate <=> 3-Methoxy-4-hydroxymandelate. S-Adenosyl-L-methionine + 3,4-Dihydroxymandelate <=> S-Adenosyl-L-homocysteine + 3-Methoxy-4-hydroxymandelate (R04887, EC 2.1.1.6). Catalysed by catechol O-methyltransferase: tomt, 122778615.
3,4-Dihydroxymandelaldehyde <=> 3,4-Dihydroxymandelate. 3,4-Dihydroxymandelaldehyde + NADP+ + H2O <=> 3,4-Dihydroxymandelate + NADPH + H+ (R04883, EC 1.2.1.5). Catalysed by aldehyde dehydrogenase (NAD(P)+): aldh3b4, aldh3b1.
L-Noradrenaline => L-Normetanephrine. S-Adenosyl-L-methionine + L-Noradrenaline <=> S-Adenosyl-L-homocysteine + L-Normetanephrine (R02534, EC 2.1.1.6). Catalysed by catechol O-methyltransferase: tomt, 122778615.
L-Normetanephrine => 3-Methoxy-4-hydroxyphenylglycolaldehyde. L-Normetanephrine + H2O + Oxygen <=> 3-Methoxy-4-hydroxyphenylglycolaldehyde + Ammonia + Hydrogen peroxide (R04893, EC 1.4.3.4). Catalysed by monoamine oxidase: si:ch211-127i16.2, maoa.
3-Methoxy-4-hydroxyphenylglycolaldehyde => 3-Methoxy-4-hydroxymandelate. 3-Methoxy-4-hydroxyphenylglycolaldehyde + NAD+ + H2O <=> 3-Methoxy-4-hydroxymandelate + NADH + H+ (R04891, EC 1.2.1.5). Catalysed by aldehyde dehydrogenase (NAD(P)+): aldh3b4, aldh3b1.
3-Methoxy-4-hydroxyphenylglycolaldehyde => 3-Methoxy-4-hydroxymandelate. 3-Methoxy-4-hydroxyphenylglycolaldehyde + NADP+ + H2O <=> 3-Methoxy-4-hydroxymandelate + NADPH + H+ (R04892, EC 1.2.1.5). Catalysed by aldehyde dehydrogenase (NAD(P)+): aldh3b4, aldh3b1.
L-Adrenaline => 3,4-Dihydroxymandelaldehyde. L-Adrenaline + H2O + Oxygen <=> 3,4-Dihydroxymandelaldehyde + Methylamine + Hydrogen peroxide (R02919, EC 1.4.3.4). Catalysed by monoamine oxidase: si:ch211-127i16.2, maoa.
L-Adrenaline => L-Metanephrine. S-Adenosyl-L-methionine + L-Adrenaline <=> S-Adenosyl-L-homocysteine + L-Metanephrine (R02920, EC 2.1.1.6). Catalysed by catechol O-methyltransferase: tomt, 122778615.
L-Metanephrine => 3-Methoxy-4-hydroxyphenylglycolaldehyde. L-Metanephrine + H2O + Oxygen <=> 3-Methoxy-4-hydroxyphenylglycolaldehyde + Hydrogen peroxide + Methylamine (R04894, EC 1.4.3.4). Catalysed by monoamine oxidase: si:ch211-127i16.2, maoa.
3,4-Dihydroxyphenylethyleneglycol <=> 3,4-Dihydroxymandelaldehyde. 3,4-Dihydroxyphenylethyleneglycol + NAD+ <=> 3,4-Dihydroxymandelaldehyde + NADH + H+ (R04880, EC 1.1.1.1). Catalysed by S-(hydroxymethyl)glutathione dehydrogenase / alcohol dehydrogenase: 122778002, 122778852, 122782550, 122782726, 122782727.
3,4-Dihydroxyphenylethyleneglycol => 3-Methoxy-4-hydroxyphenylethyleneglycol. S-Adenosyl-L-methionine + 3,4-Dihydroxyphenylethyleneglycol <=> S-Adenosyl-L-homocysteine + 3-Methoxy-4-hydroxyphenylethyleneglycol (R04881, EC 2.1.1.6). Catalysed by catechol O-methyltransferase: tomt, 122778615.

[Modules complete in this genome]
Thyroid hormone biosynthesis, tyrosine => triiodothyronine/thyroxine (M00043)
Catecholamine biosynthesis, tyrosine => dopamine => noradrenaline => adrenaline (M00042)
